NPC4
Organism: Arabidopsis thaliana
Protein name: Non-specific phospholipase C4

Ligands in cell-cell communication lists:
- NPC1 (Non-specific phospholipase C1): listed by PlantPhoneDB; from STRING
- NPC2 (Non-specific phospholipase C2): listed by PlantPhoneDB; from STRING
- NPC6 (Non-specific phospholipase C6): listed by PlantPhoneDB; from STRING
- PLA2-ALPHA (Phospholipase A2-alpha): listed by PlantPhoneDB; from STRING